MapMan bin: Protein translocation > chloroplast > inner envelope TIC translocation system
Species: Amborella trichopoda
Database: MapMan bin assignment (PLAZA 5.0)
Identifier: 23.1.3
Parent bin: Protein translocation > chloroplast
Child terms with annotated genes: Protein translocation > chloroplast > inner envelope TIC translocation system > TIC-20 complex (3); Protein translocation > chloroplast > inner envelope TIC translocation system > translocation channel (Tic110) (1); Protein translocation > chloroplast > inner envelope TIC translocation system > co-chaperone (Tic40) (1); Protein translocation > chloroplast > inner envelope TIC translocation system > AAA-ATPase motor complex (8); Protein translocation > chloroplast > inner envelope TIC translocation system > redox regulon complex (3); Protein translocation > chloroplast > inner envelope TIC translocation system > regulatory factor (Tic22) (2); Protein translocation > chloroplast > inner envelope TIC translocation system > TOC-TIC interconnecting protein (Tic236) (1)

Protein translocation > chloroplast > inner envelope TIC translocation system > TIC-20 complex (3):
- ATR0680G404
- ATR0789G002
- ATR0820G103

Protein translocation > chloroplast > inner envelope TIC translocation system > translocation channel (Tic110) (1):
- ATR0584G141

Protein translocation > chloroplast > inner envelope TIC translocation system > co-chaperone (Tic40) (1):
ATR1136G165

Protein translocation > chloroplast > inner envelope TIC translocation system > AAA-ATPase motor complex (8):
ATR0626G197 ATR1136G075 ATR0705G164 ATR0564G247 ATR0721G003 ATR0691G064 ATR0752G106 ATR0258G003

Protein translocation > chloroplast > inner envelope TIC translocation system > redox regulon complex (3):
- ATR0580G386
- ATR0680G311
- ATR0733G035

Protein translocation > chloroplast > inner envelope TIC translocation system > regulatory factor (Tic22) (2):
ATR0561G132, ATR0100G028

Protein translocation > chloroplast > inner envelope TIC translocation system > TOC-TIC interconnecting protein (Tic236) (1):
- ATR0037G074
